Lysine metabolism in Halobacillus halophilus DSM 2266 type strain DSM 2266
Subsystem of EMBL GEMs Halobacillus halophilus DSM 2266 type strain DSM 2266, a genome-scale metabolic model of Halobacillus halophilus DSM 2266 type strain DSM 2266. It holds 6 reactions and 4 genes.
The model file names no subsystems; reactions are grouped by the subsystem or pathway that their identifiers have in BiGG, VMH, KEGG or MetaCyc, so a group may be only a fragment of its pathway.

1. Lysine oxygenase, EC 1.13.12.2
   L-Lysine + O2 -> CO2 + H+ + H2O + 5-Aminopentanamide  (cytosol)

2. APENTAMAH, EC 3.5.1.30
   H2O + 5-Aminopentanamide -> 5-Aminopentanoate + Ammonia  (cytosol)
   Genes: WP_014641614.1

3. 5-aminopentanoate:2-oxoglutarate aminotransferase, EC 2.6.1.48
   2-Oxoglutarate + 5-Aminopentanoate <-> L-Glutamate + 5-Oxopentanoate  (cytosol)
   Genes: WP_014641524.1

4. Glutarate-semialdehyde:NAD+ oxidoreductase, EC 1.2.1.20
   H2O + NAD+ + 5-Oxopentanoate -> 2 H+ + NADH + Glutarate  (cytosol)
   Genes: WP_014641832.1 or WP_014645133.1

5. Glutaryl-CoA synthetase, EC 6.2.1.6
   ATP + CoA + Glutarate -> ADP + Phosphate + Glutaryl-CoA  (cytosol)

6. Glutaryl-CoA dehydrogenase (citosol), EC 1.3.99.7
   FAD + H+ + Glutaryl-CoA -> Crotonoyl-CoA + CO2 + FADH2  (cytosol)

Genes: WP_014641614.1, WP_014641524.1, WP_014641832.1, WP_014645133.1